Cyclic 2,3-diphosphoglycerate biosynthesis in Thermococcus peptonophilus

Class: Thermoadapter biosynthesis. Proteins placed by automatic annotation (unreviewed entries).

Sub-pathway: cyclic 2,3-diphosphoglycerate from 2-phospho-D-glycerate
Step 1 of 2: 2-phosphoglycerate kinase (EC 2.7.2.16). Genes: pgk2 (A0127_10025, A0A142CXH3)
  (2R)-2-phosphoglycerate + ATP = (2R)-2,3-bisphosphoglycerate + ADP + H(+) [RHEA:42408]
